Pathway: Fatty acid elongation - Sylvia atricapilla (blackcap)
KEGG pathway sati00062
Organism: Sylvia atricapilla (blackcap) (Eukaryotes > Animals > Birds > Passeriformes)
The steps and any description are KEGG's general ones. This genome's genes are matched to them by orthology.
Only part of this genome's gene assignments is listed here.
Class: Metabolism > Lipid metabolism

[Fatty acid elongation in mitochondria (module M00085, complete in this genome)]
1. Acyl-CoA + Acetyl-CoA => 3-Oxoacyl-CoA. Acyl-CoA + Acetyl-CoA <=> CoA + 3-Oxoacyl-CoA (R00391, EC 2.3.1.16). Catalysed by acetyl-CoA acyltransferase 2: ACAA2 (136374608); acetyl-CoA acyltransferase: HADHB (136358652).
2. 3-Oxoacyl-CoA <=> (3S)-3-Hydroxyacyl-CoA. (3S)-3-Hydroxyacyl-CoA + NAD+ <=> 3-Oxoacyl-CoA + NADH + H+ (R01778, EC 1.1.1.211, 1.1.1.35). Catalysed by 3-hydroxyacyl-CoA dehydrogenase: HADH (136360515); enoyl-CoA hydratase / long-chain 3-hydroxyacyl-CoA dehydrogenase: HADHA (136358651).
3. (3S)-3-Hydroxyacyl-CoA <=> trans-2,3-Dehydroacyl-CoA. (3S)-3-Hydroxyacyl-CoA <=> trans-2,3-Dehydroacyl-CoA + H2O (R02685, EC 4.2.1.17). Catalysed by enoyl-CoA hydratase: ECHS1 (136364398); enoyl-CoA hydratase / long-chain 3-hydroxyacyl-CoA dehydrogenase: HADHA.
4. trans-2,3-Dehydroacyl-CoA => Acyl-CoA. Acyl-CoA + NADP+ <=> trans-2,3-Dehydroacyl-CoA + NADPH + H+ (R07162, EC 1.3.1.38). Catalysed by mitochondrial enoyl-[acyl-carrier protein] reductase / trans-2-enoyl-CoA reductase: MECR (136371179).
5. From the substrate of step 1: Butanoyl-CoA + Acetyl-CoA => 3-Oxohexanoyl-CoA. Acetyl-CoA + Butanoyl-CoA <=> CoA + 3-Oxohexanoyl-CoA (R01177, EC 2.3.1.16). Catalysed by acetyl-CoA acyltransferase 2: ACAA2; acetyl-CoA acyltransferase: HADHB.
6. 3-Oxohexanoyl-CoA <=> (S)-Hydroxyhexanoyl-CoA. (S)-Hydroxyhexanoyl-CoA + NAD+ <=> 3-Oxohexanoyl-CoA + NADH + H+ (R04748, EC 1.1.1.211, 1.1.1.35). Catalysed by 3-hydroxyacyl-CoA dehydrogenase: HADH; enoyl-CoA hydratase / long-chain 3-hydroxyacyl-CoA dehydrogenase: HADHA.
7. (S)-Hydroxyhexanoyl-CoA <=> trans-Hex-2-enoyl-CoA. (S)-Hydroxyhexanoyl-CoA <=> trans-Hex-2-enoyl-CoA + H2O (R04749, EC 4.2.1.17). Catalysed by enoyl-CoA hydratase: ECHS1; enoyl-CoA hydratase / long-chain 3-hydroxyacyl-CoA dehydrogenase: HADHA.
8. trans-Hex-2-enoyl-CoA => Hexanoyl-CoA. trans-Hex-2-enoyl-CoA + NADPH + H+ <=> Hexanoyl-CoA + NADP+ (R06985, EC 1.3.1.38). Catalysed by mitochondrial enoyl-[acyl-carrier protein] reductase / trans-2-enoyl-CoA reductase: MECR.
9. Hexanoyl-CoA + Acetyl-CoA => 3-Oxooctanoyl-CoA. Hexanoyl-CoA + Acetyl-CoA <=> CoA + 3-Oxooctanoyl-CoA (R04747, EC 2.3.1.16). Catalysed by acetyl-CoA acyltransferase 2: ACAA2; acetyl-CoA acyltransferase: HADHB.
10. 3-Oxooctanoyl-CoA <=> (S)-3-Hydroxyoctanoyl-CoA. (S)-3-Hydroxyoctanoyl-CoA + NAD+ <=> 3-Oxooctanoyl-CoA + NADH + H+ (R04745, EC 1.1.1.211, 1.1.1.35). Catalysed by 3-hydroxyacyl-CoA dehydrogenase: HADH; enoyl-CoA hydratase / long-chain 3-hydroxyacyl-CoA dehydrogenase: HADHA.
11. (S)-3-Hydroxyoctanoyl-CoA <=> trans-Oct-2-enoyl-CoA. (S)-3-Hydroxyoctanoyl-CoA <=> trans-Oct-2-enoyl-CoA + H2O (R04746, EC 4.2.1.17). Catalysed by enoyl-CoA hydratase: ECHS1; enoyl-CoA hydratase / long-chain 3-hydroxyacyl-CoA dehydrogenase: HADHA.
12. trans-Oct-2-enoyl-CoA => Octanoyl-CoA. Octanoyl-CoA + NADP+ <=> trans-Oct-2-enoyl-CoA + NADPH + H+ (R03776, EC 1.3.1.38). Catalysed by mitochondrial enoyl-[acyl-carrier protein] reductase / trans-2-enoyl-CoA reductase: MECR.
13. Octanoyl-CoA + Acetyl-CoA => 3-Oxodecanoyl-CoA. Octanoyl-CoA + Acetyl-CoA <=> CoA + 3-Oxodecanoyl-CoA (R03778, EC 2.3.1.16). Catalysed by acetyl-CoA acyltransferase 2: ACAA2; acetyl-CoA acyltransferase: HADHB.
14. 3-Oxodecanoyl-CoA <=> (S)-Hydroxydecanoyl-CoA. (S)-Hydroxydecanoyl-CoA + NAD+ <=> 3-Oxodecanoyl-CoA + NADH + H+ (R04743, EC 1.1.1.211, 1.1.1.35). Catalysed by 3-hydroxyacyl-CoA dehydrogenase: HADH; enoyl-CoA hydratase / long-chain 3-hydroxyacyl-CoA dehydrogenase: HADHA.
15. (S)-Hydroxydecanoyl-CoA <=> trans-Dec-2-enoyl-CoA. (S)-Hydroxydecanoyl-CoA <=> trans-Dec-2-enoyl-CoA + H2O (R04744, EC 4.2.1.17). Catalysed by enoyl-CoA hydratase: ECHS1; enoyl-CoA hydratase / long-chain 3-hydroxyacyl-CoA dehydrogenase: HADHA.
16. trans-Dec-2-enoyl-CoA => Decanoyl-CoA. Decanoyl-CoA + NADP+ <=> trans-Dec-2-enoyl-CoA + NADPH + H+ (R04753, EC 1.3.1.38). Catalysed by mitochondrial enoyl-[acyl-carrier protein] reductase / trans-2-enoyl-CoA reductase: MECR.
17. Decanoyl-CoA + Acetyl-CoA => 3-Oxododecanoyl-CoA. Decanoyl-CoA + Acetyl-CoA <=> CoA + 3-Oxododecanoyl-CoA (R04742, EC 2.3.1.16). Catalysed by acetyl-CoA acyltransferase 2: ACAA2; acetyl-CoA acyltransferase: HADHB.
18. 3-Oxododecanoyl-CoA <=> (S)-3-Hydroxydodecanoyl-CoA. (S)-3-Hydroxydodecanoyl-CoA + NAD+ <=> 3-Oxododecanoyl-CoA + NADH + H+ (R04741, EC 1.1.1.211, 1.1.1.35). Catalysed by 3-hydroxyacyl-CoA dehydrogenase: HADH; enoyl-CoA hydratase / long-chain 3-hydroxyacyl-CoA dehydrogenase: HADHA.
19. (S)-3-Hydroxydodecanoyl-CoA <=> 2-trans-Dodecenoyl-CoA. (S)-3-Hydroxydodecanoyl-CoA <=> 2-trans-Dodecenoyl-CoA + H2O (R04170, EC 4.2.1.17). Catalysed by enoyl-CoA hydratase: ECHS1; enoyl-CoA hydratase / long-chain 3-hydroxyacyl-CoA dehydrogenase: HADHA.
20. 2-trans-Dodecenoyl-CoA => Lauroyl-CoA. Lauroyl-CoA + NADP+ <=> 2-trans-Dodecenoyl-CoA + NADPH + H+ (R03856, EC 1.3.1.38). Catalysed by mitochondrial enoyl-[acyl-carrier protein] reductase / trans-2-enoyl-CoA reductase: MECR.
21. Lauroyl-CoA + Acetyl-CoA => 3-Oxotetradecanoyl-CoA. Lauroyl-CoA + Acetyl-CoA <=> CoA + 3-Oxotetradecanoyl-CoA (R03858, EC 2.3.1.16). Catalysed by acetyl-CoA acyltransferase 2: ACAA2; acetyl-CoA acyltransferase: HADHB.
22. 3-Oxotetradecanoyl-CoA <=> (S)-3-Hydroxytetradecanoyl-CoA. (S)-3-Hydroxytetradecanoyl-CoA + NAD+ <=> 3-Oxotetradecanoyl-CoA + NADH (R04739, EC 1.1.1.211, 1.1.1.35). Catalysed by 3-hydroxyacyl-CoA dehydrogenase: HADH; enoyl-CoA hydratase / long-chain 3-hydroxyacyl-CoA dehydrogenase: HADHA.
23. (S)-3-Hydroxytetradecanoyl-CoA <=> trans-Tetradec-2-enoyl-CoA. (S)-3-Hydroxytetradecanoyl-CoA <=> trans-Tetradec-2-enoyl-CoA + H2O (R04740, EC 4.2.1.17). Catalysed by enoyl-CoA hydratase: ECHS1; enoyl-CoA hydratase / long-chain 3-hydroxyacyl-CoA dehydrogenase: HADHA.
24. trans-Tetradec-2-enoyl-CoA => Tetradecanoyl-CoA. Tetradecanoyl-CoA + NADP+ <=> trans-Tetradec-2-enoyl-CoA + NADPH + H+ (R03989, EC 1.3.1.38). Catalysed by mitochondrial enoyl-[acyl-carrier protein] reductase / trans-2-enoyl-CoA reductase: MECR.
25. Tetradecanoyl-CoA + Acetyl-CoA => 3-Oxopalmitoyl-CoA. Tetradecanoyl-CoA + Acetyl-CoA <=> CoA + 3-Oxopalmitoyl-CoA (R03991, EC 2.3.1.16). Catalysed by acetyl-CoA acyltransferase 2: ACAA2; acetyl-CoA acyltransferase: HADHB.
26. 3-Oxopalmitoyl-CoA <=> (S)-3-Hydroxyhexadecanoyl-CoA. (S)-3-Hydroxyhexadecanoyl-CoA + NAD+ <=> 3-Oxopalmitoyl-CoA + NADH + H+ (R04737, EC 1.1.1.211, 1.1.1.35). Catalysed by 3-hydroxyacyl-CoA dehydrogenase: HADH; enoyl-CoA hydratase / long-chain 3-hydroxyacyl-CoA dehydrogenase: HADHA.
27. (S)-3-Hydroxyhexadecanoyl-CoA <=> trans-Hexadec-2-enoyl-CoA. (S)-3-Hydroxyhexadecanoyl-CoA <=> trans-Hexadec-2-enoyl-CoA + H2O (R04738, EC 4.2.1.17). Catalysed by enoyl-CoA hydratase: ECHS1; enoyl-CoA hydratase / long-chain 3-hydroxyacyl-CoA dehydrogenase: HADHA.
28. trans-Hexadec-2-enoyl-CoA => Palmitoyl-CoA. Palmitoyl-CoA + NADP+ <=> trans-Hexadec-2-enoyl-CoA + NADPH + H+ (R01278, EC 1.3.1.38). Catalysed by mitochondrial enoyl-[acyl-carrier protein] reductase / trans-2-enoyl-CoA reductase: MECR.

[Further reactions]
Palmitoyl-CoA => Hexadecanoic acid. Palmitoyl-CoA + H2O <=> CoA + Hexadecanoic acid (R01274, EC 3.1.2.2, 3.1.2.22). Catalysed by acyl-coenzyme A thioesterase 1/2/4: 136362602; palmitoyl-protein thioesterase: PPT1 (136371286); acyl-coenzyme A thioesterase 7: ACOT7 (136370713).
Malonyl-CoA + Very-long-chain acyl-CoA => Very-long-chain 3-oxoacyl-CoA. Very-long-chain acyl-CoA + Malonyl-CoA <=> Very-long-chain 3-oxoacyl-CoA + CO2 + CoA (R10825, EC 2.3.1.199). Catalysed by elongation of very long chain fatty acids protein 6: ELOVL6 (136360510), 136364539; elongation of very long chain fatty acids protein 2: ELOVL2 (136364743); elongation of very long chain fatty acids protein 5: ELOVL5 (136358857); elongation of very long chain fatty acids protein 1: ELOVL1 (136364898); elongation of very long chain fatty acids protein 4: ELOVL4 (136358906), 136361570; elongation of very long chain fatty acids protein 7: ELOVL7 (136373621).
Very-long-chain 3-oxoacyl-CoA => Very-long-chain (3R)-3-hydroxyacyl-CoA. Very-long-chain (3R)-3-hydroxyacyl-CoA + NADP+ <=> Very-long-chain 3-oxoacyl-CoA + NADPH + H+ (R10826, EC 1.1.1.330). Catalysed by 17beta-estradiol 17-dehydrogenase / very-long-chain 3-oxoacyl-CoA reductase: HSD17B12 (136362487).
Very-long-chain (3R)-3-hydroxyacyl-CoA => Very-long-chain trans-2,3-dehydroacyl-CoA. Very-long-chain (3R)-3-hydroxyacyl-CoA <=> Very-long-chain trans-2,3-dehydroacyl-CoA + H2O (R10827, EC 4.2.1.134). Catalysed by very-long-chain (3R)-3-hydroxyacyl-CoA dehydratase: HACD1 (136359737), HACD2 (136363664), HACD3 (136366914), HACD4 (136374343).
Very-long-chain trans-2,3-dehydroacyl-CoA => Long-chain acyl-CoA. Very-long-chain acyl-CoA + NADP+ <=> Very-long-chain trans-2,3-dehydroacyl-CoA + NADPH + H+ (R10828, EC 1.3.1.93). Catalysed by very-long-chain enoyl-CoA reductase: 136364990, TECR (136374997).
Long-chain acyl-CoA => Long-chain fatty acid. Long-chain acyl-CoA + H2O <=> Long-chain fatty acid + CoA (R09450, EC 3.1.2.2). Catalysed by acyl-coenzyme A thioesterase 1/2/4: 136362602; acyl-coenzyme A thioesterase 7: ACOT7; acyl-coenzyme A thioesterase MBLAC2: MBLAC2 (136374150).

[Modules complete in this genome]
Fatty acid elongation in endoplasmic reticulum (M00415)
Fatty acid elongation in mitochondria (M00085)
